Protein modification > glycosylation > N-linked glycosylation > dolichol-phosphate-linked oligosaccharide precursor assembly > ALG13-ALG14 UDP-N-acetylglucosamine transferase heterodimer > membrane-anchor component ALG14
Beta vulgaris, MapMan bin assignment (PLAZA 5.0)

Identifier: 18.1.1.4.2.2
Parent bin: Protein modification > glycosylation > N-linked glycosylation > dolichol-phosphate-linked oligosaccharide precursor assembly > ALG13-ALG14 UDP-N-acetylglucosamine transferase heterodimer

Genes assigned to this bin (2):
- EL10Ac7g17433
- EL10Ac8g19918
